C5-Branched dibasic acid metabolism - Hippea maritima
KEGG pathway hmr00660
Organism: Hippea maritima (Prokaryotes > Bacteria > Campylobacterota > Hippea)
The steps and any description are KEGG's general ones. This genome's genes are matched to them by orthology.
Class: Metabolism > Carbohydrate metabolism

[Isoleucine biosynthesis, pyruvate => 2-oxobutanoate (module M00535, partly present)]
1) Pyruvate => (R)-2-Methylmalate. Reaction R07399. No gene is listed for this step.
2) (R)-2-Methylmalate <=> 2-Methylmaleate. (R)-2-Methylmalate <=> 2-Methylmaleate + H2O (R03896, EC 4.2.1.35). Catalysed by 3-isopropylmalate/(R)-2-methylmalate dehydratase large subunit: Hipma_0450; 3-isopropylmalate/(R)-2-methylmalate dehydratase small subunit: Hipma_0451.
3) 2-Methylmaleate <=> D-erythro-3-Methylmalate. 2-Methylmaleate + H2O <=> D-erythro-3-Methylmalate (R03898, EC 4.2.1.35). Catalysed by 3-isopropylmalate/(R)-2-methylmalate dehydratase large subunit: Hipma_0450; 3-isopropylmalate/(R)-2-methylmalate dehydratase small subunit: Hipma_0451.
4) D-erythro-3-Methylmalate <=> 2-Oxobutanoate. 2-Oxobutanoate + CO2 + NADH + H+ <=> D-erythro-3-Methylmalate + NAD+ (R00994, EC 1.1.1.85). Catalysed by 3-isopropylmalate dehydrogenase: Hipma_0452.

[Further reactions]
* Pyruvate => (S)-2-Acetolactate. (S)-2-Acetolactate + CO2 <=> 2 Pyruvate (R00226, EC 2.2.1.6). Catalysed by acetolactate synthase I/II/III large subunit: Hipma_0707; acetolactate synthase I/III small subunit: Hipma_0708.
* Itaconate <=> Itaconyl-CoA. ATP + Itaconate + CoA <=> ADP + Orthophosphate + Itaconyl-CoA (R02404, EC 6.2.1.5). Catalysed by succinyl-CoA synthetase alpha subunit: Hipma_1409; succinyl-CoA synthetase beta subunit: Hipma_1410.
